Organism: Fructobacillus americanaquae KI3 B9, genome GCF_024029775.1 (Bacilli); 1 of 10 orthologous groups of one pathway present.

- PDC1, TPP-dependent 2-oxoacid decarboxylase, includes indolepyruvate decarboxylase (COG3961; EC 4.1.1.1): M3M36_RS03500 (WP_252773257.1, 552 aa)
Not found in this genome: AcoB (COG0022), AceF (COG0508), PorA (COG0674), PorB (COG1013), PorG (COG1014), AcoA (COG1071), PorD (COG1144), PflD (COG1882), AceE (COG2609)

Pathway or system: Pyruvate oxidation.
